Multi-process regulation > phosphatidylinositol and inositol phosphate system > biosynthesis > phosphatidylinositol kinase activities > phosphatidylinositol 3-phosphate 5-kinase (FAB1)
Vanilla planifolia, MapMan bin assignment (PLAZA 5.0)

Identifier: 27.5.1.4.4
Parent bin: Multi-process regulation > phosphatidylinositol and inositol phosphate system > biosynthesis > phosphatidylinositol kinase activities

Genes assigned to this bin (8):
HPP92_005694, HPP92_005866, HPP92_005867, HPP92_006861, HPP92_006879, HPP92_021273, HPP92_023489, HPP92_026955
